A KEGG organism pathway
Organism: Corynebacterium hesseae (Prokaryotes > Bacteria > Actinomycetota > Corynebacterium)
Derived from the reference map by orthology, which does not show that the pathway is active here.
Only part of this genome's gene assignments is listed here.

[Reaction sequence 1 (genes listed for only part of it)]
1) Very-long-chain acyl-CoA => Very-long-chain alpha-carboxyacyl-CoA. ATP + Very-long-chain acyl-CoA + HCO3- <=> ADP + Orthophosphate + Very-long-chain alpha-carboxyacyl-CoA (R13256, EC 6.4.1.-). Catalysed by acetyl-CoA/propionyl-CoA/long-chain acyl-CoA carboxylase, biotin carboxylase, biotin carboxyl carrier protein: R3O64_02665.
2) New starting compound: Meromycolic acid => Meromycoloyl-[acp Pks13]. Reaction R13274.
3) Meromycoloyl-[acp Pks13] + Very-long-chain alpha-carboxyacyl-CoA + alpha,alpha-Trehalose => Trehalose mycolic-beta-ketoester. Reaction R13275.
4) Trehalose mycolic-beta-ketoester => Trehalose monomycolate. Reaction R13276.
5) Trehalose monomycolate => Trehalose dimycolate. 2 Trehalose monomycolate <=> alpha,alpha-Trehalose + Trehalose dimycolate (R13277, EC 2.3.1.122). Catalysed by diacylglycerol O-acyltransferase / trehalose O-mycolyltransferase / mycolyltransferase Ag85: R3O64_11900.
6) From the product of step 4: Trehalose monomycolate => mAGP. Trehalose monomycolate + AGP <=> alpha,alpha-Trehalose + mAGP (R13278, EC 2.3.1.-). Catalysed by diacylglycerol O-acyltransferase / trehalose O-mycolyltransferase / mycolyltransferase Ag85: R3O64_11900.
7) From the product of step 4: Trehalose monomycolate + D-Glucose => Glucose monomycolate. Trehalose monomycolate + D-Glucose <=> alpha,alpha-Trehalose + Glucose monomycolate (R13280, EC 2.3.1.-). Catalysed by diacylglycerol O-acyltransferase / trehalose O-mycolyltransferase / mycolyltransferase Ag85: R3O64_11900.

[Further reactions]
- Acetyl-CoA => Malonyl-CoA. ATP + Acetyl-CoA + HCO3- <=> ADP + Orthophosphate + Malonyl-CoA (R00742, EC 6.4.1.2). Catalysed by acetyl-CoA/propionyl-CoA/long-chain acyl-CoA carboxylase, biotin carboxylase, biotin carboxyl carrier protein: R3O64_02665.

The pathway described above: Mycolic acid biosynthesis - Corynebacterium hesseae
KEGG pathway ches00074
Class: Metabolism > Lipid metabolism

[Modules complete in this genome]
- Mycolic acid biosynthesis, meromycolic acid + alpha-carboxyacyl-CoA + trehalose => TMM => TDM/mAGP/GMM (M00887)
